Glyoxylate cycle in Mycobacterium ostraviense

Class: Carbohydrate metabolism. Proteins placed by automatic annotation (unreviewed entries).

Sub-pathway: (S)-malate from isocitrate
Step 2 of 2: malate synthase (EC 2.3.3.9). Genes: glcB (A4G28_00475, A0A168F028)
  glyoxylate + acetyl-CoA + H2O = (S)-malate + CoA + H(+) [RHEA:18181]
